Glyoxylate and dicarboxylate metabolism - Microbacter sp. GSS18
KEGG pathway mica00630
Organism: Microbacter sp. GSS18 (Prokaryotes > Bacteria > Bacteroidota > Microbacter)
The steps and any description are KEGG's general ones. This genome's genes are matched to them by orthology.
Class: Metabolism > Carbohydrate metabolism

## Glyoxylate cycle (module M00012, complete in this genome)
1. Acetyl-CoA + Oxaloacetate <=> Citrate. Citrate + CoA <=> Acetyl-CoA + H2O + Oxaloacetate (R00351, EC 2.3.3.1, 2.3.3.5). Catalysed by citrate synthase: P0L94_02910; 2-methylcitrate synthase: P0L94_12120.
2. Citrate <=> cis-Aconitate. Citrate <=> cis-Aconitate + H2O (R01325, EC 4.2.1.3). Catalysed by aconitate hydratase A / 2-methylisocitrate dehydratase: P0L94_04895.
3. cis-Aconitate <=> Isocitrate. Isocitrate <=> cis-Aconitate + H2O (R01900, EC 4.2.1.3). Catalysed by aconitate hydratase A / 2-methylisocitrate dehydratase: P0L94_04895.
4. Isocitrate => Glyoxylate. Isocitrate <=> Succinate + Glyoxylate (R00479, EC 4.1.3.1). Catalysed by isocitrate/methylisocitrate lyase: P0L94_07585.
5. Acetyl-CoA + Glyoxylate <=> (S)-Malate. (S)-Malate + CoA <=> Acetyl-CoA + H2O + Glyoxylate (R00472, EC 2.3.3.9). Catalysed by malate synthase: aceB (P0L94_18540).
6. (S)-Malate <=> Oxaloacetate. (S)-Malate + NAD+ <=> Oxaloacetate + NADH + H+ (R00342, EC 1.1.1.37). Catalysed by malate dehydrogenase: P0L94_15180.

## Further reactions
* Acetyl-CoA => Acetoacetyl-CoA. 2 Acetyl-CoA <=> CoA + Acetoacetyl-CoA (R00238, EC 2.3.1.9). Catalysed by acetyl-CoA C-acetyltransferase: P0L94_03505, P0L94_16580.
* Propanoyl-CoA => (S)-Methylmalonyl-CoA. ATP + Propanoyl-CoA + HCO3- <=> ADP + Orthophosphate + (S)-Methylmalonyl-CoA (R01859, EC 6.4.1.3). Catalysed by acetyl-CoA/propionyl-CoA/long-chain acyl-CoA carboxylase, biotin carboxylase, biotin carboxyl carrier protein: P0L94_09125; propionyl-CoA/long-chain acyl-CoA carboxylase carboxyl transferase subunit: P0L94_09090.
* 2-Phosphoglycolate => Glycolate. 2-Phosphoglycolate + H2O <=> Glycolate + Orthophosphate (R01334, EC 3.1.3.18). Catalysed by phosphoglycolate phosphatase: P0L94_14350.
* Glycolate + Oxygen <=> Glyoxylate + Hydrogen peroxide (R00475, EC 1.1.3.15). Catalysed by glycolate dehydrogenase FAD-linked subunit: P0L94_09580.
* Glycine => L-Serine. 5,10-Methylenetetrahydrofolate + Glycine + H2O <=> Tetrahydrofolate + L-Serine (R00945, EC 2.1.2.1). Catalysed by glycine hydroxymethyltransferase: P0L94_09555, P0L94_16750.
* Glycine => Ammonia. Glycine + Tetrahydrofolate + NAD+ <=> 5,10-Methylenetetrahydrofolate + Ammonia + CO2 + NADH + H+ (R01221, EC 1.4.1.27). Catalysed by glycine cleavage system P protein (glycine dehydrogenase): gcvP (P0L94_02805); dihydrolipoyl dehydrogenase: lpdA (P0L94_04805), lpdA (P0L94_06330); glycine cleavage system T protein (aminomethyltransferase): P0L94_02795; glycine cleavage system H protein: gcvH (P0L94_02800).
* 2-Oxoglutarate + Glyoxylate => 2-Hydroxy-3-oxoadipate. 2-Hydroxy-3-oxoadipate + CO2 <=> 2-Oxoglutarate + Glyoxylate (R00474, EC 2.2.1.5). Catalysed by multifunctional 2-oxoglutarate metabolism enzyme: P0L94_08655.
* Glycolate => Glyoxylate. Glycolate + Acceptor <=> Glyoxylate + Reduced acceptor (R00476, EC 1.1.99.14). Catalysed by glycolate dehydrogenase FAD-linked subunit: P0L94_09580.
* L-Glutamate => L-Glutamine. ATP + L-Glutamate + Ammonia <=> ADP + Orthophosphate + L-Glutamine (R00253, EC 6.3.1.2). Catalysed by glutamine synthetase: P0L94_00385, P0L94_04770, glnA (P0L94_04780).
* D-Glycerate => 2-Phospho-D-glycerate. D-Glycerate + ATP <=> 2-Phospho-D-glycerate + ADP (R08572, EC 2.7.1.165). Catalysed by glycerate 2-kinase: P0L94_11320.
* Acetate => Acetyl-CoA. ATP + Acetate + CoA <=> AMP + Diphosphate + Acetyl-CoA (R00235, EC 6.2.1.1). Catalysed by acetyl-CoA synthetase: acs (P0L94_01320), P0L94_15280, acsA (P0L94_16900).
* 4-Hydroxy-2-oxoglutarate <=> Pyruvate + Glyoxylate (R00470, EC 4.1.3.42). Catalysed by 2-dehydro-3-deoxyphosphogluconate aldolase / (4S)-4-hydroxy-2-oxoglutarate aldolase: P0L94_15445.
* N-Formylderivatives => Formate. 10-Formyltetrahydrofolate + H2O <=> Formate + Tetrahydrofolate (R00944, EC 3.5.1.10). Catalysed by formyltetrahydrofolate deformylase: purU (P0L94_12940), purU (P0L94_13160), purU (P0L94_13240).
* Ethylene glycol <=> Glycolaldehyde. Ethylene glycol + NAD+ <=> Glycolaldehyde + NADH + H+ (R01781, EC 1.1.1.77). Catalysed by lactaldehyde reductase: fucO (P0L94_07575).

## Modules complete in this genome
* Glyoxylate cycle (M00012)
* Glycine cleavage system (M00621)
